zealexin biosynthesis

Organism: Zea mays CML333
Source: MaizeGDB_E2P2_CML333 E2P2 pathway table (computationally predicted pathway/genome database)

Identifier: PWY-6888
Pathway class: Sesquiterpenoid Biosynthesis; Terpenoid Phytoalexin Biosynthesis
Expected taxonomic range: Viridiplantae
Expected taxonomic range: Viridiplantae
References: PMID 21690302, 12127586, 18524777, 15075399

Summary (from the reference record of this pathway):
General Background Zealexins are a class of nonvolatile sesquiterpenoid defense compounds found in maize. They are produced in response to a wide variety of biotic threats, including Fusarium graminearum and other fungi as well as Ostrinia nubilalis. Jasmonic acid and ethylene can also work synergistically to promote zealexin production. Zealexins can also be detected in the scutella of 23 diverse maize inbred lines suggesting that these compounds are broadly or universally expressed among all maize varieties [PMID 21690302]. Importantly, at physiologically relevant concentrations, zealexin A1 and zealexin A3 exhibit anti-fungal activity against a number of species, with zealexin A1 acting against a larger number of tested species. Zealexin A2 does not show evidence of anti-fungal activity against the tested species, while the anti-fungal properties of zealexin B1 remain to be investigated [PMID 21690302]. About This Pathway Although many of the compounds in this pathway have been identified experimentally, notably zealexin A1, A2, A3, and B1 [PMID 21690302] the overall pathway scheme is proposed largely based on the sequence of enzymatic activities observed in other terpenoid biosynthetic routes, such as juvenile hormone III biosynthesis I [PMID 12127586]. Several lines of evidence suggest that zealexin production depends on the activity of TERPENE SYNTHASE6 (TPS6) and TPS11 (not shown, Genbank: EU716166, UniProt Q1EG72) [PMID 18524777], including the increased level of TPS6 and TPS11 transcripts that accumulate prior to zealexin accumulation [PMID 21690302]. TPS4 (from B73; Genbank: AY518310, UniProt Q6JD73) and TPS5 (from Delprim; Genbank:AY518313, UniProt Q6JD70 also catalyze the production of β-bisabolene [PMID 15075399] and may feed into the zealexin biosynthetic pathway. It is notable that TPS4 transcript levels rise in juvenile sheath tissue in response to herbivory [PMID 15075399]. The next set of three reactions are likely catalyzed by a cytochrome p450 enzyme and the predicted NADPH cofactor and oxygen input have been included on that basis. This series of alcohol to aldehyde to carboxylic acid transformations depicted to lead to the production of zealexin A1 have been observed for several other p450 enzymes that act in plant secondary metabolism, such as those that participate in costunolide biosynthesis. A hydroxylase would be required for the production of zealixins A2 and A3, whereas a desaturase could catalyze the production of zealexin B1 from A1. Identification of all of these enzymes will lead to a better understanding of this overall pathway and its role in maize defense against fungi, herbivory, and other biotic threats.

Reactions in order:
1. (2E,6E)-farnesyl diphosphate => (S)-β-bisabolene + diphosphate (EC 4.2.3.55; RXN-8429)
   enzyme: (S)-beta-bisabolene synthase, encoded by Zm00026ab016830, Zm00026ab417820
2. (S)-β-bisabolene => (S)-β-macrocarpene (EC 5.5.1.17; RXN-11903)
   enzyme: (S)-beta-macrocarpene synthase, encoded by Zm00026ab415500, Zm00026ab415510, Zm00026ab415520, Zm00026ab415530, Zm00026ab415540
3. (S)-β-macrocarpene + a reduced [NADPH-hemoprotein reductase] + dioxygen => [(4S)-4-(5,5-dimethylcyclohex-1-en-1-yl)-cyclohex-1-en-1-yl] methanol + an oxidized [NADPH-hemoprotein reductase] + H2O (RXN-12656)
   no enzyme is linked to this step in the database
4. [(4S)-4-(5,5-dimethylcyclohex-1-en-1-yl)-cyclohex-1-en-1-yl] methanol + dioxygen + a reduced [NADPH-hemoprotein reductase] => (4S)-4-(5,5-dimethylcyclohex-1-en-1-yl)cyclohex-1-ene-1-carbaldehyde + 2 H2O + an oxidized [NADPH-hemoprotein reductase] (RXN-12657)
   no enzyme is linked to this step in the database
5. (4S)-4-(5,5-dimethylcyclohex-1-en-1-yl)cyclohex-1-ene-1-carbaldehyde + a reduced [NADPH-hemoprotein reductase] + dioxygen => zealexin A1 + an oxidized [NADPH-hemoprotein reductase] + H2O + H+ (RXN-12605)
   no enzyme is linked to this step in the database
6. zealexin A1 => zealexin A3 (RXN-12607)
   no enzyme is linked to this step in the database
7. zealexin A3 => zealexin C3 (RXN-19640)
   no enzyme is linked to this step in the database
8. zealexin A3 + an oxidized electron carrier => zealexin A4 + a reduced two electron carrier (RXN-19948)
   no enzyme is linked to this step in the database
   follows step 6
9. zealexin A1 => zealexin A2 (RXN-12606)
   no enzyme is linked to this step in the database
   follows step 5
10. zealexin A1 + an oxidized electron carrier => zealexin B1 + a reduced two electron carrier (RXN-12608)
   no enzyme is linked to this step in the database
   follows step 5

Genes (7): Zm00026ab016830, Zm00026ab417820, Zm00026ab415500, Zm00026ab415510, Zm00026ab415520, Zm00026ab415530, Zm00026ab415540
